Organism: Parendozoicomonas haliclonae. Proteins placed by automatic annotation (unreviewed entries).

Member: 3-deoxy-8-phosphooctulonate synthase (EC 2.5.1.55). Genes: kdsA (EHSB41UT_01397, A0A1X7AH82)
  D-arabinose 5-phosphate + phosphoenolpyruvate + H2O = 3-deoxy-alpha-D-manno-2-octulosonate-8-phosphate + phosphate [RHEA:14053]

Pathway: lipopolysaccharide biosynthesis (bacterial outer membrane biogenesis) in Parendozoicomonas haliclonae.
